Biotin metabolism - Rhodobacter xanthinilyticus
KEGG pathway rhp00780
Organism: Rhodobacter xanthinilyticus (Prokaryotes > Bacteria > Alphaproteobacteria > Rhodobacter)
Genes are placed on KEGG's reference pathway by orthology. The organism may not use every step.
Class: Metabolism > Metabolism of cofactors and vitamins

Biotin (vitamin H or vitamin B7) is the essential cofactor of biotin-dependent carboxylases, such as pyruvate carboxylase and acetyl-CoA carboxylase. Mammals cannot synthesize biotin, while in bacteria, fungi, and plants it is synthesized from pimelate thioester through different pathways. In E. coli and many organisms, pimelate thioester is derived from malonyl-ACP. The pathway starts with the methylation to malonyl-ACP methyl ester, followed by the fatty acid chain elongation cycle to form pimeloyl-ACP methyl ester, which is then demethylated to form pimeloyl-ACP. Pimeloyl-ACP is converted to biotin through the final four steps in the biotin bicyclic ring assembly, which are conserved among biotin-producing organisms. In B. subtilis, biotin is derived from pimeloyl-ACP formed by oxidative cleavage of long-chain acyl-ACPs. Some bacteria synthesize biotin from pimeloyl-CoA derived from pimelate. Biotin is covalently attached to biotin-dependent carboxylase by biotin protein ligase, also known as holocarboxylase synthase in mammals, to form an active holocarboxylase. After degradation of the biotinylated carboxylase into biocytin, it is further degraded by biotinidase to release free biotin, which is recycled in holocarboxylase synthesis. Biotin is catabolized by beta-oxidation of the valeric acid side chain or oxidation of sulfur in the heterocyclic ring.

Pimeloyl-ACP biosynthesis, BioC-BioH pathway, malonyl-ACP => pimeloyl-ACP (module M00572, partly present):
Step 1: Malonyl-[acyl-carrier protein] => Malonyl-[acp] methyl ester. Reaction R09543. No gene is listed for this step.
Step 2: Malonyl-[acp] methyl ester => 3-Ketoglutaryl-[acp] methyl ester. Malonyl-[acp] methyl ester + Malonyl-[acyl-carrier protein] <=> 3-Ketoglutaryl-[acp] methyl ester + CO2 + Acyl-carrier protein (R10115, EC 2.3.1.179, 2.3.1.41). Catalysed by 3-oxoacyl-[acyl-carrier-protein] synthase I: LPB142_05315; 3-oxoacyl-[acyl-carrier-protein] synthase II: LPB142_07935.
Step 3: 3-Ketoglutaryl-[acp] methyl ester => 3-Hydroxyglutaryl-[acp] methyl ester. 3-Ketoglutaryl-[acp] methyl ester + NADPH + H+ <=> 3-Hydroxyglutaryl-[acp] methyl ester + NADP+ (R10116, EC 1.1.1.100). Catalysed by 3-oxoacyl-[acyl-carrier protein] reductase: LPB142_00765, LPB142_07920, LPB142_11370.
Step 4: 3-Hydroxyglutaryl-[acp] methyl ester => Enoylglutaryl-[acp] methyl ester. 3-Hydroxyglutaryl-[acp] methyl ester <=> Enoylglutaryl-[acp] methyl ester + H2O (R10117, EC 4.2.1.59). Catalysed by 3-hydroxyacyl-[acyl-carrier-protein] dehydratase: LPB142_08925.
Step 5: Enoylglutaryl-[acp] methyl ester => Glutaryl-[acp] methyl ester. Enoylglutaryl-[acp] methyl ester + NADPH + H+ <=> Glutaryl-[acp] methyl ester + NADP+ (R10118, EC 1.3.1.10). Catalysed by enoyl-[acyl-carrier protein] reductase I: LPB142_04570, LPB142_05320, LPB142_06660.
Step 6: Glutaryl-[acp] methyl ester => 3-Ketopimeloyl-[acp] methyl ester. Glutaryl-[acp] methyl ester + Malonyl-[acyl-carrier protein] <=> 3-Ketopimeloyl-[acp] methyl ester + CO2 + Acyl-carrier protein (R10119, EC 2.3.1.179, 2.3.1.41). Catalysed by 3-oxoacyl-[acyl-carrier-protein] synthase I: LPB142_05315; 3-oxoacyl-[acyl-carrier-protein] synthase II: LPB142_07935.
Step 7: 3-Ketopimeloyl-[acp] methyl ester => 3-Hydroxypimeloyl-[acp] methyl ester. 3-Ketopimeloyl-[acp] methyl ester + NADPH + H+ <=> 3-Hydroxypimeloyl-[acp] methyl ester + NADP+ (R10120, EC 1.1.1.100). Catalysed by 3-oxoacyl-[acyl-carrier protein] reductase: LPB142_00765, LPB142_07920, LPB142_11370.
Step 8: 3-Hydroxypimeloyl-[acp] methyl ester => Enoylpimeloyl-[acp] methyl ester. 3-Hydroxypimeloyl-[acp] methyl ester <=> Enoylpimeloyl-[acp] methyl ester + H2O (R10121, EC 4.2.1.59). Catalysed by 3-hydroxyacyl-[acyl-carrier-protein] dehydratase: LPB142_08925.
Step 9: Enoylpimeloyl-[acp] methyl ester => Pimeloyl-[acyl-carrier protein] methyl ester. Enoylpimeloyl-[acp] methyl ester + NADPH + H+ <=> Pimeloyl-[acyl-carrier protein] methyl ester + NADP+ (R10122, EC 1.3.1.10). Catalysed by enoyl-[acyl-carrier protein] reductase I: LPB142_04570, LPB142_05320, LPB142_06660.
Step 10: Pimeloyl-[acyl-carrier protein] methyl ester => Pimeloyl-[acyl-carrier protein]. Reaction R09725. No gene is listed for this step.

Further reactions:
* Biotin => Biotinyl-5'-AMP. ATP + Biotin <=> Diphosphate + Biotinyl-5'-AMP (R01074, EC 6.3.4.15). Catalysed by BirA family transcriptional regulator, biotin operon repressor / biotin---[acetyl-CoA-carboxylase] ligase: LPB142_10835.
* Biotinyl-5'-AMP => Holo-[carboxylase]. Biotinyl-5'-AMP + Apo-[carboxylase] <=> AMP + Holo-[carboxylase] (R05145, EC 6.3.4.15). Catalysed by BirA family transcriptional regulator, biotin operon repressor / biotin---[acetyl-CoA-carboxylase] ligase: LPB142_10835.

Compounds on the reference map, across all species:
L-Lysine; Urea; Biotin; 7,8-Diaminononanoate; Pimeloyl-CoA; 8-Amino-7-oxononanoate; Malonyl-[acyl-carrier protein]; Biotinyl-CoA; Dethiobiotin; Pimelate; Biocytin; Biotinyl-5'-AMP; Holo-[carboxylase]; Malonyl-[acp] methyl ester; Pimeloyl-[acyl-carrier protein]; Pimeloyl-[acyl-carrier protein] methyl ester; 3-Ketoglutaryl-[acp] methyl ester; 3-Hydroxyglutaryl-[acp] methyl ester; Enoylglutaryl-[acp] methyl ester; Glutaryl-[acp] methyl ester; 3-Ketopimeloyl-[acp] methyl ester; 3-Hydroxypimeloyl-[acp] methyl ester; Enoylpimeloyl-[acp] methyl ester; Bisnorbiotin; Tetranorbiotin; Biotin sulfoxide; Biotin sulfone; Long-chain acyl-[acyl-carrier protein]; 8-Amino-7-(carboxyamino)nonanoate

Related pathways:
* Fatty acid biosynthesis; Lysine degradation
